Organism: Lactuca sativa
Source: MapMan bin assignment (PLAZA 5.0)

Centromeric cohesion protection factor (1):
Lsat_1_v5_gn_5_70921

Centromeric cohesion protection factor (3):
Lsat_1_v5_gn_6_44580, Lsat_1_v5_gn_8_18641, Lsat_1_v5_gn_9_71621

Separase (2):
Lsat_1_v5_gn_5_109460, Lsat_1_v5_gn_1_119700

MapMan bin: Cell cycle organisation > mitosis and meiosis > sister chromatid separation > cohesin dissociation
Identifier: 13.3.4.4
Parent bin: Cell cycle organisation > mitosis and meiosis > sister chromatid separation
Child terms with annotated genes: Cell cycle organisation > mitosis and meiosis > sister chromatid separation > cohesin dissociation > centromeric cohesion protection factor (PANS1) (1); Cell cycle organisation > mitosis and meiosis > sister chromatid separation > cohesin dissociation > centromeric cohesion protection factor (SGO) (3); Cell cycle organisation > mitosis and meiosis > sister chromatid separation > cohesin dissociation > separase (ESP1) (2)
